Phosphatidylglycerol biosynthesis in Pycnonotus jocosus

Class: Phospholipid metabolism. Proteins placed by automatic annotation (unreviewed entries).

Sub-pathway: phosphatidylglycerol from CDP-diacylglycerol
Step 1 of 2: CDP-diacylglycerol--glycerol-3-phosphate 1-phosphatidyltransferase (EC 2.7.8.5). Genes: Pgs1 (PYCJOC_R05982, A0A7L2PIE1)
  a CDP-1,2-diacyl-sn-glycerol + sn-glycerol 3-phosphate = a 1,2-diacyl-sn-glycero-3-phospho-(1'-sn-glycero-3'-phosphate) + CMP + H(+) [RHEA:12593]
